Organism: Rosa chinensis. Proteins placed by automatic annotation (unreviewed entries).

Member: molybdopterin-synthase adenylyltransferase (EC 2.7.7.80); molybdopterin synthase sulfurtransferase (EC 2.8.1.11). Genes: MOCS3 (RchiOBHm_Chr5g0041141, A0A2P6QCQ0)
  [molybdopterin-synthase sulfur-carrier protein]-C-terminal Gly-Gly + ATP + H(+) = [molybdopterin-synthase sulfur-carrier protein]-C-terminal Gly-Gly-AMP + diphosphate [RHEA:43616]
  [molybdopterin-synthase sulfur-carrier protein]-C-terminal Gly-Gly-AMP + S-sulfanyl-L-cysteinyl-[cysteine desulfurase] + AH2 = [molybdopterin-synthase sulfur-carrier protein]-C-terminal-Gly-aminoethanethioate + L-cysteinyl-[cysteine desulfurase] + A + AMP + 2 H(+) [RHEA:48612]
Member: tRNA carboxymethyluridine synthase (EC 2.3.1.311). Genes: RchiOBHm_Chr7g0191201 (A0A2P6P5A0)
  uridine(34) in tRNA + acetyl-CoA + S-adenosyl-L-methionine + H2O = 5-(carboxymethyl)uridine(34) in tRNA + 5'-deoxyadenosine + L-methionine + CoA + 2 H(+) [RHEA:61020]
Other members. Genes: RchiOBHm_Chr6g0270301 (A0A2P6PQN9), RchiOBHm_Chr6g0270401 (A0A2P6PQP3), RchiOBHm_Chr6g0273571 (A0A2P6PRK0), RchiOBHm_Chr3g0482381 (A0A2P6RE96), RchiOBHm_Chr3g0487581 (A0A2P6RFJ0), RchiOBHm_Chr2g0110581 (A0A2P6RPU4), RchiOBHm_Chr1g0332721 (A0A2P6SBV9), RchiOBHm_Chr1g0364441 (A0A2P6SJS5), RchiOBHm_Chr1g0366221 (A0A2P6SK79)

Pathway: 5-methoxycarbonylmethyl-2-thiouridine-tRNA biosynthesis (trna modification) in Rosa chinensis.
